Organism: Coffea canephora
Source: MapMan bin assignment (PLAZA 5.0)

Factor (1):
Cc10_g02110

Factor (1):
Cc07_g13980

Kinase (1):
Cc03_g16200

MapMan bin: Protein biosynthesis > ribosome biogenesis > small ribosomal subunit (SSU) > SSU processome > pre-40S ribosomal subunit nuclear export
Identifier: 17.1.3.2.2
Parent bin: Protein biosynthesis > ribosome biogenesis > small ribosomal subunit (SSU) > SSU processome
Child terms with annotated genes: Protein biosynthesis > ribosome biogenesis > small ribosomal subunit (SSU) > SSU processome > pre-40S ribosomal subunit nuclear export > export factor (Ltv1) (1); Protein biosynthesis > ribosome biogenesis > small ribosomal subunit (SSU) > SSU processome > pre-40S ribosomal subunit nuclear export > export factor (Dim2) (1); Protein biosynthesis > ribosome biogenesis > small ribosomal subunit (SSU) > SSU processome > pre-40S ribosomal subunit nuclear export > protein kinase (RIO2) (1)
